Polypeptide chain elongation in Hyphomonas beringensis

Class: Protein biosynthesis. Proteins placed by automatic annotation (unreviewed entries).

Other members. Genes: efp (HY29_15010, A0A062U936)
